A KEGG organism pathway
Organism: Prosthecochloris aestuarii (Prokaryotes > Bacteria > Chlorobiota > Prosthecochloris)
Derived from the reference map by orthology, which does not show that the pathway is active here.

Reactions
  Palmitoyl-CoA => 3-Dehydrosphinganine. Palmitoyl-CoA + L-Serine <=> 3-Dehydrosphinganine + CoA + CO2 (R01281, EC 2.3.1.50). Catalysed by serine palmitoyltransferase: Paes_1967.
  3-Dehydrosphinganine => Oxidized ceramide. 3-Dehydrosphinganine + Acyl-CoA <=> Oxidized ceramide + CoA (R13552, EC 2.3.1.-). Catalysed by bacterial ceramide synthase: Paes_1350.
  Oxidized ceramide <=> Dihydroceramide (R13564, EC 1.-.-.-). Catalysed by ceramide reductase: Paes_1966.

This pathway is Sphingolipid metabolism - Prosthecochloris aestuarii.
KEGG pathway paa00600
Class: Metabolism > Lipid metabolism
